Coenzyme metabolism > iron-sulfur cluster assembly machinery > mitochondrial ISC system
Cardamine hirsuta, MapMan bin assignment (PLAZA 5.0)

Identifier: 7.11.2
Parent bin: Coenzyme metabolism > iron-sulfur cluster assembly machinery
Child terms with annotated genes: Coenzyme metabolism > iron-sulfur cluster assembly machinery > mitochondrial ISC system > assembly phase (10); Coenzyme metabolism > iron-sulfur cluster assembly machinery > mitochondrial ISC system > transfer phase (8); Coenzyme metabolism > iron-sulfur cluster assembly machinery > mitochondrial ISC system > export machinery (3)

Coenzyme metabolism > iron-sulfur cluster assembly machinery > mitochondrial ISC system > assembly phase (10):
CARHR279720, CARHR252120, CARHR057210, CARHR274970, CARHR240280, CARHR099960, CARHR251690, CARHR240270, CARHR229120, CARHR227670

Coenzyme metabolism > iron-sulfur cluster assembly machinery > mitochondrial ISC system > transfer phase (8):
- CARHR207150
- CARHR203790
- CARHR254050
- CARHR096860
- CARHR106940
- CARHR246320
- CARHR226340
- CARHR041540

Coenzyme metabolism > iron-sulfur cluster assembly machinery > mitochondrial ISC system > export machinery (3):
CARHR236410, CARHR272070, CARHR039940
